Organism: Homo sapiens

Predicted complexes listed under this subunit:
1. [this subunit], MAN2C1 [hu.MAP]
2. [this subunit], LENG1 [hu.MAP3]

Subunit: CDC20B